Organism: Homo sapiens
Evidence: text mining, prediction, high-throughput screens or automatic expansion of pathway diagrams; not curated as such by hand

Text-mined or predicted regulation:
- PROC (Vitamin K-dependent protein C) acts on [this gene product] [REACH, Sparser; PMID 23563658]
- RPS6KA3 (Ribosomal protein S6 kinase alpha-3) acts on [this gene product] [NetworKIN; PMID 17570479]
- SRC (Proto-oncogene tyrosine-protein kinase Src) acts on [this gene product] [Sparser; PMID 32585303]
- ATF6 (Cyclic AMP-dependent transcription factor ATF-6 alpha) induces transcription of [this gene product] [ExTRI; PMID 17307147, 21355074]
- FOS (Protein c-Fos) induces transcription of [this gene product] [ExTRI; PMID 23955082, 24342046]
- CEBPB (CCAAT/enhancer-binding protein beta) induces transcription of [this gene product] [ExTRI; PMID 23955082]
- ESR1 (Estrogen receptor) induces transcription of [this gene product] [ExTRI; PMID 15940264]
- FLI1 (Friend leukemia integration 1 transcription factor) induces transcription of [this gene product] [ExTRI; PMID 20228226]
- FOXO1 (Forkhead box protein O1) induces transcription of [this gene product] [ARACNe-GTEx, GEREDB, KEGG, DoRothEA confidence D; PMID 18713968]
- NFKB1 (Nuclear factor NF-kappa-B p105 subunit) induces transcription of [this gene product] [ExTRI; PMID 17307147]
- PITX2 (Pituitary homeobox 2) induces transcription of [this gene product] [ExTRI; PMID 20702813]
- Transcription factors without a cited paper, each regulates transcription of [this gene product]: CTCF, E2F4 [PAZAR, DoRothEA confidence D]; ETS1 [ARACNe-GTEx, PAZAR, DoRothEA confidence D]; GATA2 [ENCODE-proximal, PAZAR, DoRothEA confidence D]
- Phosphorylation at Tyr143 by SRC [Sparser; PMID 32585303]
- Phosphorylation at Thr236 by PROC [REACH, Sparser; PMID 23563658]; PRKCA [KEA; PMID 17570479]; RPS6KA3 [KEA; PMID 17570479]

Target: S1PR1
Identifier: P21453
Protein name: Sphingosine 1-phosphate receptor 1